A KEGG organism pathway
Organism: Yersinia canariae (Prokaryotes > Bacteria > Enterobacteria > Yersinia)
Genes are placed on KEGG's reference pathway by orthology. The organism may not use every step.
Only part of this genome's gene assignments is listed here.

[Reactions]
D-Fructose 6-phosphate <=> D-Mannose 6-phosphate. D-Mannose 6-phosphate <=> D-Fructose 6-phosphate (R00772, EC 5.3.1.8). Catalysed by mannose-6-phosphate isomerase: manA (F0T03_10935).
GDP-mannose => GDP-4-dehydro-6-deoxy-D-mannose. GDP-mannose <=> GDP-4-dehydro-6-deoxy-D-mannose + H2O (R00888, EC 4.2.1.47). Catalysed by GDPmannose 4,6-dehydratase: gmd (F0T03_14240).
D-Fructose => D-Fructose 6-phosphate. ATP + D-Fructose <=> ADP + D-Fructose 6-phosphate (R00760, EC 2.7.1.4). Catalysed by fructokinase: F0T03_03385, F0T03_16510.
D-Fructose 6-phosphate => D-Fructose 1,6-bisphosphate. ATP + D-Fructose 6-phosphate <=> ADP + D-Fructose 1,6-bisphosphate (R00756, EC 2.7.1.11). Catalysed by 6-phosphofructokinase 1: pfkA (F0T03_00455).
D-Fructose 1,6-bisphosphate => D-Fructose 6-phosphate. D-Fructose 1,6-bisphosphate + H2O <=> D-Fructose 6-phosphate + Orthophosphate (R00762, EC 3.1.3.11). Catalysed by fructose-1,6-bisphosphatase II: glpX (F0T03_00495); fructose-1,6-bisphosphatase I: F0T03_02620.
D-Fructose 1,6-bisphosphate <=> D-Glyceraldehyde 3-phosphate. D-Fructose 1,6-bisphosphate <=> Glycerone phosphate + D-Glyceraldehyde 3-phosphate (R01068, EC 4.1.2.13). Catalysed by fructose-bisphosphate aldolase, class II: fbaA (F0T03_17640).
D-Glyceraldehyde 3-phosphate <=> Glycerone phosphate (R01015, EC 5.3.1.1). Catalysed by triosephosphate isomerase (TIM): tpiA (F0T03_00470).
D-Fructose 1-phosphate <=> Glycerone phosphate + D-Glyceraldehyde (R02568, EC 4.1.2.13). Catalysed by fructose-bisphosphate aldolase, class II: fbaA.
D-Fructose 1-phosphate => D-Fructose 1,6-bisphosphate. ATP + D-Fructose 1-phosphate <=> ADP + D-Fructose 1,6-bisphosphate (R13203, EC 2.7.1.56). Catalysed by 1-phosphofructokinase: fruK (F0T03_08130).
D-Fructose => D-Fructose 1-phosphate. Protein N(pi)-phospho-L-histidine + D-Fructose <=> Protein histidine + D-Fructose 1-phosphate (R03232, EC 2.7.1.202). Catalysed by fructose PTS system EIIBC or EIIC component: fruA (F0T03_08135).
D-Mannose => D-Mannose 6-phosphate. Protein N(pi)-phospho-L-histidine + D-Mannose <=> Protein histidine + D-Mannose 6-phosphate (R02630, EC 2.7.1.191). Catalysed by mannose PTS system EIIAB component: manX (F0T03_09525).
alpha-D-Glucose <=> D-Fructose (R00878, EC 5.3.1.5). Catalysed by xylose isomerase: xylA (F0T03_21420).
D-Sorbitol => Sorbitol 6-phosphate. Protein N(pi)-phospho-L-histidine + D-Sorbitol <=> Protein histidine + Sorbitol 6-phosphate (R05820, EC 2.7.1.198). Catalysed by glucitol/sorbitol PTS system EIIA component: srlB (F0T03_05940); glucitol/sorbitol PTS system EIIC component: srlA (F0T03_05950).
L-Fucose <=> L-Fuculose (R03163, EC 5.3.1.25, 5.3.1.3). Catalysed by L-fucose/D-arabinose isomerase: fucI (F0T03_04800).
L-Fuculose => L-Fuculose 1-phosphate. ATP + L-Fuculose <=> ADP + L-Fuculose 1-phosphate (R03241, EC 2.7.1.51). Catalysed by L-fuculokinase: fucK (F0T03_04795).
L-Fuculose 1-phosphate => (S)-Lactaldehyde + Glycerone phosphate. L-Fuculose 1-phosphate <=> Glycerone phosphate + (S)-Lactaldehyde (R02262, EC 4.1.2.17). Catalysed by L-fuculose-phosphate aldolase: F0T03_04810.
L-Sorbose => Sorbose 1-phosphate. Protein N(pi)-phospho-L-histidine + L-Sorbose <=> Protein histidine + Sorbose 1-phosphate (R04076, EC 2.7.1.206). Catalysed by sorbose PTS system EIID component: F0T03_04665.
alpha-L-Fucopyranose <=> beta-L-Fucopyranose (R10764, EC 5.1.3.29). Catalysed by L-fucose mutarotase: fucU (F0T03_04790).
D-Mannitol 1-phosphate <=> Mannitol. D-Mannitol 1-phosphate + H2O <=> Mannitol + Orthophosphate (R02167, EC 3.1.3.22). Catalysed by mannitol-1-/sugar-/sorbitol-6-/2-deoxyglucose-6-phosphatase: hxpB (F0T03_09910).

The pathway described above: Fructose and mannose metabolism - Yersinia canariae
KEGG pathway yca00051
Class: Metabolism > Carbohydrate metabolism

[Modules complete in this genome]
GDP-6-deoxy-Tal biosynthesis, GDP-Man => GDP-6-deoxy-Tal (M01019)
